Organism: Lentzea albida. Proteins placed by automatic annotation (unreviewed entries).

Sub-pathway: D-ribose 5-phosphate from beta-D-ribopyranose
Step 2 of 2: ribokinase (EC 2.7.1.15). Genes: rbsK (SAMN04488000_13032, A0A1H9X9L6)
  D-ribose + ATP = D-ribose 5-phosphate + ADP + H(+) [RHEA:13697]

Pathway: D-ribose degradation (carbohydrate metabolism) in Lentzea albida.
